Sulfur metabolism - Vitis riparia (riverbank grape)
KEGG pathway vri00920
Organism: Vitis riparia (riverbank grape) (Eukaryotes > Plants > Eudicots > Grape family)
Projected from a reference pathway through KEGG orthologs, so not all of it need apply to this organism.
Class: Metabolism > Energy metabolism

Sulfur is an essential element for life and the metabolism of organic sulfur compounds plays an important role in the global sulfur cycle. Sulfur occurs in various oxidation states ranging from +6 in sulfate to -2 in sulfide (H2S). Sulfate reduction can occur in both an energy consuming assimilatory pathway and an energy producing dissimilatory pathway. The assimilatory pathway, which is found in a wide range of organisms, produces reduced sulfur compounds for the biosynthesis of S-containing amino acids and does not lead to direct excretion of sulfide. In the dissimilatory pathway, which is restricted to obligatory anaerobic bacterial and archaeal lineages, sulfate (or sulfur) is the terminal electron acceptor of the respiratory chain producing large quantities of inorganic sulfide. Both pathways start from the activation of sulfate by reaction with ATP to form adenylyl sulfate (APS). In the assimilatory pathway APS is converted to 3'-phosphoadenylyl sulfate (PAPS) and then reduced to sulfite, and sulfite is further reduced to sulfide by the assimilatory sulfite reductase. In the dissimilatory pathway APS is directly reduced to sulfite, and sulfite is further reduced to sulfide by the dissimilatory sulfite reductase. The capacity for oxidation of sulfur is quite widespread among bacteria and archaea, comprising phototrophs and chemolithoautotrophs. The SOX (sulfur-oxidation) system is a well-known sulfur oxidation pathway and is found in both photosynthetic and non-photosynthetic sulfur-oxidizing bacteria. Green sulfur bacteria and purple sulfur bacteria carry out anoxygenic photosynthesis with reduced sulfur compounds such as sulfide and elemental sulfur, as well as thiosulfate (in some species with the SOX system), as the electron donor for photoautotrophic growth. In some chemolithoautotrophic sulfur oxidizers (such as Thiobacillus denitrificans), it has been suggested that dissimilatory sulfur reduction enzymes operate in the reverse direction, forming a sulfur oxidation pathway from sulfite to APS and then to sulfate.

Assimilatory sulfate reduction, plants, sulfate => H2S (module M00987, complete in this genome):
Step 1: Sulfate <=> Adenylyl sulfate. ATP + Sulfate <=> Diphosphate + Adenylyl sulfate (R00529, EC 2.7.7.4). Catalysed by 3'-phosphoadenosine 5'-phosphosulfate synthase: 117907216, 117914813.
Step 2: Adenylyl sulfate => Sulfite. AMP + Sulfite + Glutathione disulfide <=> Adenylyl sulfate + 2 Glutathione (R05717, EC 1.8.4.9). Catalysed by adenylyl-sulfate reductase (glutathione): 117923987, 117926670.
Step 3: Sulfite <=> Hydrogen sulfide. Hydrogen sulfide + 6 Oxidized ferredoxin + 3 H2O <=> Sulfite + 6 Reduced ferredoxin + 6 H+ (R00859, EC 1.8.7.1). Catalysed by sulfite reductase (ferredoxin): 117916208.

Cysteine biosynthesis, serine => cysteine (module M00021, complete in this genome):
Step 1: L-Serine => O-Acetyl-L-serine. L-Serine + Acetyl-CoA <=> O-Acetyl-L-serine + CoA (R00586, EC 2.3.1.30). Catalysed by serine O-acetyltransferase: 117909369, 117912035, 117924064, 117925118.
Step 2: O-Acetyl-L-serine + Hydrogen sulfide => L-Cysteine. O-Acetyl-L-serine + Hydrogen sulfide <=> L-Cysteine + Acetate (R00897, EC 2.5.1.47). Catalysed by cysteine synthase: 117908387, 117908464, 117914618, 117929678, 117929679, 117929680, 117929881, 117929882, 117930842; L-3-cyanoalanine synthase/ cysteine synthase: 117912144, 117931555.

Further reactions:
Adenylyl sulfate => 3'-Phosphoadenylyl sulfate. ATP + Adenylyl sulfate <=> ADP + 3'-Phosphoadenylyl sulfate (R00509, EC 2.7.1.25). Catalysed by adenylylsulfate kinase: 117911474, 117919431, 117920538; 3'-phosphoadenosine 5'-phosphosulfate synthase: 117907216, 117914813.
Sulfate <=> Adenylyl sulfate. ADP + Sulfate <=> Orthophosphate + Adenylyl sulfate (R00530, EC 2.7.7.5). Catalysed by sulfate adenylyltransferase (ADP) / adenylylsulfatase: 117931390.
Adenylyl sulfate => Sulfate. Adenylyl sulfate + H2O <=> AMP + Sulfate (R00531, EC 3.6.2.1). Catalysed by sulfate adenylyltransferase (ADP) / adenylylsulfatase: 117931390.
3'-Phosphoadenylyl sulfate => Adenylyl sulfate. 3'-Phosphoadenylyl sulfate + H2O <=> Adenylyl sulfate + Orthophosphate (R00508, EC 3.1.3.7). Catalysed by 3'(2'), 5'-bisphosphate nucleotidase: 117908445, 117923482, 117924391; 3'(2'), 5'-bisphosphate nucleotidase / inositol polyphosphate 1-phosphatase: 117912858.
Sulfite => Sulfate. Sulfite + Oxygen + H2O <=> Sulfate + Hydrogen peroxide (R00533, EC 1.8.3.1). Catalysed by sulfite oxidase: 117930912.
S-Sulfanylglutathione => Sulfite. S-Sulfanylglutathione + Oxygen + H2O <=> Glutathione + Sulfite (R08678, EC 1.13.11.18). Catalysed by sulfur dioxygenase: 117908423, 117925808.
Methanethiol => Hydrogen sulfide. Methanethiol + Oxygen + H2O <=> Hydrogen sulfide + Formaldehyde + Hydrogen peroxide (R01851, EC 1.8.3.4). Catalysed by methanethiol oxidase: 117914597.
Thiosulfate => Sulfite. Thiosulfate + Cyanide ion <=> Sulfite + Thiocyanate (R01931, EC 2.8.1.1). Catalysed by thiosulfate/3-mercaptopyruvate sulfurtransferase: 117909424.

Compounds on the reference map, across all species:
Acetate; Succinate; 3'-Phosphoadenylyl sulfate; Adenosine 3',5'-bisphosphate; Sulfate; L-Serine; Acetaldehyde; Sulfur; Sulfite; L-Cysteine; L-Homocysteine; Adenylyl sulfate; Taurine; L-Homoserine; Hydrogen sulfide; Thiosulfate; Methanethiol; Dimethyl sulfide; O-Acetyl-L-serine; O-Succinyl-L-homoserine; Trithionate; Tetrathionate; 2-(Methylthio)ethanesulfonate; S,S-Dimethyl-beta-propiothetin; 3-(Methylthio)propanoate; Dimethyl sulfone; Dimethyl sulfoxide; Methanesulfonic acid; Alkanesulfonate; S-Sulfanylglutathione; Polysulfide; 3-(Methylthio)propanoyl-CoA; 3-(Methylthio)acryloyl-CoA; Protein-trisulfide

Modules complete in this genome:
Cysteine biosynthesis, serine => cysteine (M00021)
Assimilatory sulfate reduction, plants, sulfate => H2S (M00987)

Related pathways:
Glycine, serine and threonine metabolism; Cysteine and methionine metabolism
